One subsystem of EMBL GEMs Hymenobacter psychrotolerans DSM 18569, a genome-scale metabolic model of Hymenobacter psychrotolerans DSM 18569: 89 reactions and 76 genes.
The model file names no subsystems; reactions are grouped by the subsystem or pathway that their identifiers have in BiGG, VMH, KEGG or MetaCyc, so a group may be only a fragment of its pathway.

1. 5-dehydro-D-gluconate reductase, EC 1.1.1.69
   5-Dehydro-D-gluconate + H+ + Nicotinamide adenine dinucleotide phosphate - reduced <-> D-Gluconate + Nicotinamide adenine dinucleotide phosphate  (cytosol)
   Genes: WP_073287837.1

2. Arabinose-5-phosphate isomerase, EC 5.3.1.13
   D-Ribulose 5-phosphate <-> D-Arabinose 5-phosphate  (cytosol)
   Genes: WP_073281424.1

3. N-acetylmuramate 6-phosphate hydrolase, EC 4.2.1.126
   N-acetylmuramate 6-phosphate + H2O -> N-Acetyl-D-glucosamine 6-phosphate + D-Lactate  (cytosol)
   Genes: WP_073280706.1

4. Aldehyde dehydrogenase (propanal, NADP)
   H2O + Nicotinamide adenine dinucleotide phosphate + Propanal -> 2 H+ + Nicotinamide adenine dinucleotide phosphate - reduced + Propionate (n-C3:0)  (cytosol)
   Genes: WP_073288631.1

5. Acetate-CoA ligase (ADP-forming), EC 6.2.1.13
   ATP + Coenzyme A + Propionate (n-C3:0) -> ADP + Phosphate + Propanoyl-CoA  (cytosol)
   Genes: WP_073281716.1

6. Pyruvate synthase
   2-Oxobutanoate + Coenzyme A + Ferredoxin (oxidized form 4:2) <-> CO2 + H+ + Propanoyl-CoA + Ferredoxin (reduced form 4:2)  (cytosol)

7. Butyraldehyde:ferredoxin oxidoreductase
   Butanal + H2O + Ferredoxin (oxidized form 4:2) <-> Butyrate (n-C4:0) + 3 H+ + Ferredoxin (reduced form 4:2)  (cytosol)

8. 3-methyl-2-oxopentanoate dehydrogenase (ferredoxin)
   (S)-3-Methyl-2-oxopentanoate + Coenzyme A + Ferredoxin (oxidized form 4:2) <-> CO2 + H+ + 2-Methylbutanoyl-CoA + Ferredoxin (reduced form 4:2)  (cytosol)

9. Phosphate acetyltransferase, EC 2.3.1.8
   Phosphate + Propanoyl-CoA -> Coenzyme A + Propanoyl phosphate  (cytosol)
   Genes: WP_073282613.1

10. Propionate kinase, EC 2.7.2.15
   ADP + Propanoyl phosphate <-> ATP + Propionate (n-C3:0)  (cytosol)
   Genes: WP_073282332.1

11. Aldehyde dehydrogenase (butanal, NAD)
   Butanal + H2O + Nicotinamide adenine dinucleotide -> Butyrate (n-C4:0) + 2 H+ + Nicotinamide adenine dinucleotide - reduced  (cytosol)
   Genes: WP_073286938.1

12. Altronate hydrolase, EC 4.2.1.7
   D-Altronate -> 2-Dehydro-3-deoxy-D-gluconate + H2O  (cytosol)
   Genes: WP_073287686.1

13. 2-dehydro-3-deoxygluconokinase, EC 2.7.1.45
   2-Dehydro-3-deoxy-D-gluconate + ATP -> 2-Dehydro-3-deoxy-D-gluconate 6-phosphate + ADP + H+  (cytosol)
   Genes: WP_073287690.1

14. L-fucose isomerase, EC 5.3.1.3
   D Arabinose <-> D-Ribulose  (cytosol)
   Genes: WP_084549006.1

15. 6-phospho-beta-glucosidase
   H2O + 6pgg c -> D-Glucose 6-phosphate + D-Glucose  (cytosol)
   Genes: WP_073288594.1

16. Phosphoglucomutase, EC 5.4.2.5
   D-Glucose 1-phosphate <-> D-Glucose 6-phosphate  (cytosol)
   Genes: WP_073284583.1 or WP_073287234.1 or WP_073288259.1 or WP_084548727.1

17. Alpha,alpha-trehalose-phosphate synthase (UDP-forming), EC 2.4.1.15
   D-Glucose 6-phosphate + UDPglucose -> H+ + Alpha,alpha'-Trehalose 6-phosphate + UDP  (cytosol)
   Genes: WP_073282346.1

18. Trehalose-6-phosphate hydrolase, EC 3.2.1.93
   H2O + Alpha,alpha'-Trehalose 6-phosphate -> D-Glucose 6-phosphate + D-Glucose  (cytosol)
   Genes: WP_073281085.1 or WP_084548949.1

19. Xylose isomerase, EC 5.3.1.5
   D-Glucose <-> D-Fructose  (cytosol)
   Genes: WP_073283246.1 or WP_073287798.1

20. Hexokinase (D-fructose:ATP), EC 2.7.1.4
   ATP + D-Fructose -> ADP + D-Fructose 6-phosphate + H+  (cytosol)
   Genes: WP_084548814.1

21. Mannose-6-phosphate isomerase, EC 5.3.1.8
   D-Mannose 6-phosphate <-> D-Fructose 6-phosphate  (cytosol)
   Genes: WP_073287734.1

22. 3,5-cyclic-nucleotide phosphodiesterase
   H2O + Cyclic diguanosine monophosphate -> H+ + 5-Phosphoguanylyl(3->5)guanosine  (cytosol)
   Genes: WP_073281363.1 or WP_073282328.1 or WP_073282934.1 or WP_073288846.1

23. Diacetylchitobiose-6-phosphate hydrolase
   Diacetylchitobiose-6-phosphate + H2O -> N-Acetyl-D-glucosamine + N-Acetyl-D-glucosamine 6-phosphate  (cytosol)

24. D(-)-tartrate dehydratase, EC 4.2.1.81
   D-tartrate -> H2O + Oxaloacetate  (cytosol)
   Genes: WP_073282042.1

25. Glycerol-3-phosphate dehydrogenase (NADP), EC 1.1.1.94
   Glycerol 3-phosphate + Nicotinamide adenine dinucleotide phosphate <-> Dihydroxyacetone phosphate + H+ + Nicotinamide adenine dinucleotide phosphate - reduced  (cytosol)
   Genes: WP_084549208.1

26. Tagatose-bisphosphate aldolase, EC 4.1.2.40
   D-Tagatose 1,6-biphosphate <-> Dihydroxyacetone phosphate + Glyceraldehyde 3-phosphate  (cytosol)

27. Glucosamine-6-phosphate deaminase, EC 3.5.99.6
   D-Glucosamine 6-phosphate + H2O -> D-Fructose 6-phosphate + Ammonium  (cytosol)
   Genes: WP_073288209.1

28. Aldose-1-epimerase, EC 5.1.3.3
   Beta D-Galactose -> D-Galactose  (periplasm)
   Genes: WP_073285480.1

29. A-galactosidase (melibiose), EC 3.2.1.22
   H2O + Melibiose -> D-Galactose + D-Glucose  (cytosol)
   Genes: WP_073283801.1

30. Galactokinase, EC 2.7.1.6
   ATP + D-Galactose <-> ADP + Alpha-D-Galactose 1-phosphate + H+  (cytosol)
   Genes: WP_073281167.1

31. UDPglucose--hexose-1-phosphate uridylyltransferase, EC 2.7.7.12
   Alpha-D-Galactose 1-phosphate + UDPglucose <-> D-Glucose 1-phosphate + UDPgalactose  (cytosol)
   Genes: WP_073280896.1

32. UDPglucose 4-epimerase, EC 5.1.3.2
   UDPglucose <-> UDPgalactose  (cytosol)
   Genes: WP_073280967.1 or WP_073283264.1 or WP_073287943.1

33. Galactitol-1-phosphate dehydrogenase, EC 1.1.1.251, 1.1.1.
   Galactitol 1-phosphate + Nicotinamide adenine dinucleotide <-> H+ + Nicotinamide adenine dinucleotide - reduced + D-Tagatose 6-phosphate  (cytosol)

34. Phosphofructokinase, EC 2.7.1.56
   ATP + D-Tagatose 6-phosphate -> ADP + H+ + D-Tagatose 1,6-biphosphate  (cytosol)
   Genes: WP_073284163.1 or WP_073284974.1

35. Glycine transaminase, EC 2.6.1.44
   L-Glutamate + Glyoxylate -> 2-Oxoglutarate + Glycine  (cytosol)
   Genes: WP_073282926.1

36. Glucuronate isomerase (D-glucuronate), EC 5.3.1.12
   D-Glucuronate <-> D-Fructuronate  (cytosol)
   Genes: WP_073287688.1

37. Mannonate oxidoreductase, EC 1.1.1.57
   D-Mannonate + Nicotinamide adenine dinucleotide <-> D-Fructuronate + H+ + Nicotinamide adenine dinucleotide - reduced  (cytosol)

38. Glucuronate isomerase (D-galacturonate), EC 5.3.1.12
   D-Galacturonate <-> D-Tagaturonate  (cytosol)
   Genes: WP_073287688.1

39. Tagaturonate reductase, EC 1.1.1.58
   D-Altronate + Nicotinamide adenine dinucleotide <-> H+ + Nicotinamide adenine dinucleotide - reduced + D-Tagaturonate  (cytosol)
   Genes: WP_073287748.1

40. Hydroxypyruvate isomerase, EC 5.3.1.22
   Hydroxypyruvate <-> 2-Hydroxy-3-oxopropanoate  (cytosol)

41. Tartronate semialdehyde reductase, EC 1.1.1.60
   2-Hydroxy-3-oxopropanoate + H+ + Nicotinamide adenine dinucleotide - reduced <-> (R)-Glycerate + Nicotinamide adenine dinucleotide  (cytosol)

42. Hydroxypyruvate reductase (NADH), EC 1.1.1.81
   H+ + Hydroxypyruvate + Nicotinamide adenine dinucleotide - reduced -> (R)-Glycerate + Nicotinamide adenine dinucleotide  (cytosol)
   Genes: WP_073281625.1 or WP_073281871.1 or WP_073284642.1

43. Hydroxypyruvate reductase (NADPH), EC 1.1.1.81
   H+ + Hydroxypyruvate + Nicotinamide adenine dinucleotide phosphate - reduced -> (R)-Glycerate + Nicotinamide adenine dinucleotide phosphate  (cytosol)
   Genes: WP_073284642.1

44. Ketoinositol reductase
   Myo-Inositol + Nicotinamide adenine dinucleotide phosphate <-> H+ + Nicotinamide adenine dinucleotide phosphate - reduced + 2-Inosose  (cytosol)
   Genes: WP_073283598.1 or WP_073287700.1

45. B-galactosidase, EC 3.2.1.23
   H2O + Lactose -> D-Galactose + D-Glucose  (cytosol)
   Genes: WP_073287792.1 or WP_073288358.1 or WP_084548900.1

46. B-galactosidase, EC 3.2.1.23
   H2O + Lactose -> D-Galactose + D-Glucose  (periplasm)
   Genes: WP_073287792.1

47. Lactaldehyde dehydrogenase, EC 1.2.1.22
   H2O + L-Lactaldehyde + Nicotinamide adenine dinucleotide -> 2 H+ + L-Lactate + Nicotinamide adenine dinucleotide - reduced  (cytosol)
   Genes: WP_073286938.1 or WP_073287702.1 or WP_073288631.1

48. Lacaldehyde reductase (S-propane-1,2-diol forming), EC 1.1.1.77
   H+ + L-Lactaldehyde + Nicotinamide adenine dinucleotide - reduced <-> (S)-Propane-1,2-diol + Nicotinamide adenine dinucleotide  (cytosol)
   Genes: WP_073286938.1

49. Methylmalonyl-CoA mutase
   Succinyl-CoA -> (S)-Methylmalonyl-CoA  (cytosol)
   Genes: WP_073282119.1

50. Methylmalonyl-CoA decarboxylase, EC 4.1.1.9
   H+ + (S)-Methylmalonyl-CoA -> CO2 + Propanoyl-CoA  (cytosol)

51. Methylmalonyl-CoA epimerase, EC 5.1.99.1
   (R)-Methylmalonyl-CoA <-> (S)-Methylmalonyl-CoA  (cytosol)
   Genes: WP_073284042.1

52. Methylmalonyl-CoA mutase, EC 5.4.99.2
   Succinyl-CoA -> (R)-Methylmalonyl-CoA  (cytosol)
   Genes: WP_073280813.1 or WP_073282119.1 or (WP_073282119.1 and WP_073282123.1)

53. D-mannonate hydrolyase, EC 4.2.1.8
   D-Mannonate -> 2-Dehydro-3-deoxy-D-gluconate + H2O  (cytosol)
   Genes: WP_084549143.1

54. Phenylacetate-CoA ligase, EC 6.2.1.30
   ATP + Coenzyme A + Phenylacetic acid -> AMP + Phenylacetyl-CoA + Diphosphate  (cytosol)
   Genes: WP_073281181.1

55. Ring 1,2-phenylacetyl-CoA epoxidase (NADPH)
   H+ + Nicotinamide adenine dinucleotide phosphate - reduced + O2 + Phenylacetyl-CoA -> H2O + Nicotinamide adenine dinucleotide phosphate + Ring 1,2-epoxyphenylacetyl-CoA  (cytosol)
   Genes: WP_073281020.1 and WP_073281021.1 and WP_073281022.1 and WP_073281180.1 and WP_073283999.1

56. Ring 1,2-epoxyphenylacetyl-CoA isomerase (oxepin-CoA forming)
   Ring 1,2-epoxyphenylacetyl-CoA <-> 2-oxepin-2(3H)-ylideneacetyl-CoA  (cytosol)
   Genes: WP_073281019.1

57. Oxepin-CoA hydrolase/ 3-oxo-5,6-dehydrosuberyl-CoA semialdehyde dehydrogenase (NADP+)
   2-oxepin-2(3H)-ylideneacetyl-CoA + 2 H2O + Nicotinamide adenine dinucleotide phosphate -> 3-oxo-5,6-dehydrosuberyl-CoA + 2 H+ + Nicotinamide adenine dinucleotide phosphate - reduced  (cytosol)
   Genes: WP_073281015.1

58. 3-oxo-5,6-dehydrosuberyl-CoA thiolase, EC 2.3.1.223
   3-oxo-5,6-dehydrosuberyl-CoA + Coenzyme A -> 2,3-dehydroadipyl-CoA + Acetyl-CoA  (cytosol)
   Genes: WP_073281016.1 and WP_073281019.1

59. 2,3-dehydroadipyl-CoA hydratase, EC 4.2.1.17
   2,3-dehydroadipyl-CoA + H2O <-> (3S)-3-Hydroxyadipyl-CoA  (cytosol)

60. 3-hydroxyadipyl-CoA dehydrogenase (NAD+), EC 1.1.1.35
   (3S)-3-Hydroxyadipyl-CoA + Nicotinamide adenine dinucleotide <-> H+ + Nicotinamide adenine dinucleotide - reduced + 3-Oxoadipyl-CoA  (cytosol)

61. Phosphoglycolate phosphatase, EC 3.1.3.18
   2-Phosphoglycolate + H2O -> Glycolate + Phosphate  (cytosol)
   Genes: WP_073288343.1

62. Phosphomannomutase, EC 5.4.2.8
   D-Mannose 1-phosphate <-> D-Mannose 6-phosphate  (cytosol)
   Genes: WP_073280717.1 or WP_073284109.1 or WP_073288259.1

63. Phosphopentomutase, EC 5.4.2, 5.4.2.2, 5.4.2.7
   Alpha-D-Ribose 1-phosphate <-> Alpha-D-Ribose 5-phosphate  (cytosol)
   Genes: WP_073288259.1

64. Phosphopentomutase 2 (deoxyribose), EC 5.4.2.7
   2-Deoxy-D-ribose 1-phosphate <-> 2-Deoxy-D-ribose 5-phosphate  (cytosol)

65. Deoxyribose-phosphate aldolase, EC 4.1.2.4
   2-Deoxy-D-ribose 5-phosphate -> Acetaldehyde + Glyceraldehyde 3-phosphate  (cytosol)
   Genes: WP_073281318.1

66. Aldehyde dehydrogenase (acetaldehyde, NAD), EC 1.2.1.5
   Acetaldehyde + H2O + Nicotinamide adenine dinucleotide -> Acetate + 2 H+ + Nicotinamide adenine dinucleotide - reduced  (cytosol)
   Genes: WP_073286938.1 or WP_073287702.1 or WP_073288631.1 or WP_084548788.1

67. Aldehyde dehydrogenase (acetaldehyde, NADP), EC 1.2.1.5
   Acetaldehyde + H2O + Nicotinamide adenine dinucleotide phosphate -> Acetate + 2 H+ + Nicotinamide adenine dinucleotide phosphate - reduced  (cytosol)
   Genes: WP_073288631.1

68. Alpha,alpha-trehalase (periplasm), EC 3.2.1.28
   H2O + Trehalose -> 2 D-Glucose  (periplasm)
   Genes: WP_073280892.1

69. Xylose isomerase, EC 5.3.1.5
   D-Xylose <-> D-Xylulose  (cytosol)
   Genes: WP_073283246.1 or WP_073287798.1

70. Xylulokinase, EC 2.7.1.17
   ATP + D-Xylulose -> ADP + H+ + D-Xylulose 5-phosphate  (cytosol)
   Genes: WP_073283249.1 or WP_073287796.1

71. Amylomaltase (maltotriose), EC 2.4.1.25
   Maltose + Maltotriose -> D-Glucose + Maltotetraose  (cytosol)
   Genes: WP_073288603.1

72. Amylomaltase (maltotetraose), EC 2.4.1.25
   Maltose + Maltotetraose -> D-Glucose + Maltopentaose  (cytosol)
   Genes: WP_073288603.1

73. Amylomaltase (maltopentaose), EC 2.4.1.25
   Maltose + Maltopentaose -> D-Glucose + Maltohexaose  (cytosol)
   Genes: WP_073288603.1

74. Amylomaltase (maltohexaose), EC 2.4.1.25
   Maltose + Maltohexaose -> D-Glucose + Maltoheptaose  (cytosol)
   Genes: WP_073288603.1

75. Maltodextrin glucosidase (maltoheptaose), EC 3.2.1.20
   H2O + Maltoheptaose -> D-Glucose + Maltohexaose  (cytosol)
   Genes: WP_073283629.1 or WP_073283801.1

76. Maltodextrin glucosidase (maltohexaose), EC 3.2.1.20
   H2O + Maltohexaose -> D-Glucose + Maltopentaose  (cytosol)
   Genes: WP_073283629.1 or WP_073283801.1

77. Maltodextrin glucosidase (maltopentaose), EC 3.2.1.74
   H2O + Maltopentaose -> D-Glucose + Maltotetraose  (cytosol)
   Genes: WP_073283629.1 or WP_073283801.1

78. Maltodextrin glucosidase (maltotetraose)
   H2O + Maltotetraose -> D-Glucose + Maltotriose  (cytosol)
   Genes: WP_073283629.1 or WP_073283801.1

79. Maltodextrin glucosidase (maltotriose), EC 3.2.1.20
   H2O + Maltotriose -> D-Glucose + Maltose  (cytosol)
   Genes: WP_073283629.1 or WP_073283801.1

80. Maltose trehalose isomerase, EC 5.4.99.16
   Trehalose <-> Maltose  (cytosol)
   Genes: WP_084548949.1

81. Maltooligosyltrehalose synthase (maltotetraose)
   Maltotetraose -> Maltosyltrehalose  (cytosol)

82. Maltooligosyltrehalose trehalohydrolase (maltosyltrehalose)
   H2O + Maltosyltrehalose -> Maltose + Trehalose  (cytosol)
   Genes: WP_084548984.1

83. Alpha,alpha-trehalase, EC 3.2.1.28
   H2O + Trehalose -> 2 D-Glucose  (cytosol)
   Genes: WP_073280892.1

84. Maltooligosyltrehalose synthase (maltopentaose)
   Maltopentaose -> Maltotriosyltrehalose  (cytosol)

85. Maltooligosyltrehalose trehalohydrolase (maltotriosyltrehalose)
   H2O + Maltotriosyltrehalose -> Maltotriose + Trehalose  (cytosol)
   Genes: WP_084548984.1

86. Maltooligosyltrehalose synthase (maltohexaose)
   Maltohexaose -> Maltotetraosyltrehalose  (cytosol)

87. Maltooligosyltrehalose trehalohydrolase (maltotetraosyltrehalose)
   H2O + Maltotetraosyltrehalose -> Maltotetraose + Trehalose  (cytosol)
   Genes: WP_084548984.1

88. Maltooligosyltrehalose synthase (maltoheptaose)
   Maltoheptaose -> Maltopentaosyltrehalose  (cytosol)

89. Maltooligosyltrehalose trehalohydrolase (maltopentaosyltrehalose)
   H2O + Maltopentaosyltrehalose -> Maltopentaose + Trehalose  (cytosol)
   Genes: WP_084548984.1

Subsystem: Alternate Carbon Metabolism